Redox homeostasis > thiol-based redox regulation > peroxiredoxin activities > type-2 peroxiredoxin (PrxII)
Sequoiadendron giganteum, MapMan bin assignment (PLAZA 5.0)

Identifier: 10.4.2.4
Parent bin: Redox homeostasis > thiol-based redox regulation > peroxiredoxin activities

Genes assigned to this bin (10):
SEGI_06907 SEGI_07747 SEGI_11073 SEGI_13163 SEGI_14266 SEGI_14919 SEGI_23847 SEGI_26233 SEGI_29260 SEGI_39591
